Riboflavin biosynthesis in Serratia ficaria

Class: Cofactor biosynthesis. Proteins placed by automatic annotation (unreviewed entries).

Sub-pathway: 2-hydroxy-3-oxobutyl phosphate from D-ribulose 5-phosphate
Step 1 of 1: 3,4-dihydroxy-2-butanone-4-phosphate synthase (EC 4.1.99.12). Genes: ribB (SAMEA4384070_04248, A0A240CC74)
  D-ribulose 5-phosphate = (2S)-2-hydroxy-3-oxobutyl phosphate + formate + H(+) [RHEA:18457]

Sub-pathway: 5-amino-6-(D-ribitylamino)uracil from GTP
Step 1 of 4: GTP cyclohydrolase II (EC 3.5.4.25). Genes: ribBA (SAMEA4384070_00083, A0A240A8P7), ribA (SAMEA4384070_02697, A0A240C2U0)
  GTP + 4 H2O = 2,5-diamino-6-hydroxy-4-(5-phosphoribosylamino)-pyrimidine + formate + 2 phosphate + 3 H(+) [RHEA:23704]
Step 2 of 4: diaminohydroxyphosphoribosylaminopyrimidine deaminase (EC 3.5.4.26); 5-amino-6-(5-phosphoribosylamino)uracil reductase (EC 1.1.1.193). Genes: ribD_2 (SAMEA4384070_01096, A0A240BEW2)
  2,5-diamino-6-hydroxy-4-(5-phosphoribosylamino)-pyrimidine + H2O + H(+) = 5-amino-6-(5-phospho-D-ribosylamino)uracil + NH4(+) [RHEA:21868]
  5-amino-6-(5-phospho-D-ribitylamino)uracil + NADP(+) = 5-amino-6-(5-phospho-D-ribosylamino)uracil + NADPH + H(+) [RHEA:17845]

Sub-pathway: riboflavin from 2-hydroxy-3-oxobutyl phosphate and 5-amino-6-(D-ribitylamino)uracil
Step 1 of 2: 6,7-dimethyl-8-ribityllumazine synthase (EC 2.5.1.78). Genes: ribH (SAMEA4384070_01097, A0A240BHI2)
  (2S)-2-hydroxy-3-oxobutyl phosphate + 5-amino-6-(D-ribitylamino)uracil = 6,7-dimethyl-8-(1-D-ribityl)lumazine + phosphate + 2 H2O + H(+) [RHEA:26152]
Step 2 of 2: riboflavin synthase (EC 2.5.1.9). Genes: ribE (SAMEA4384070_02257, A0A240C148)
  2 6,7-dimethyl-8-(1-D-ribityl)lumazine + H(+) = 5-amino-6-(D-ribitylamino)uracil + riboflavin [RHEA:20772]
